Clusters of the STRING functional association network
Organism: Arabidopsis thaliana

OPT oligopeptide transporter protein: OPT2, YSL8, YSL6, OPT8, OPT9, YSL5
Mixed, incl. Aldo/keto reductase family, and NADPH-dependent FMN reductase-like: F8A5.26, F2P9.16, F17O7.19, F4IXC9_ARATH, K18L3.120, MXA21.22, F8A5.21, KAB1, C7A10.610, T7I23.2, FAO4A, AKR4C9, F23H11.26, FQRL1_ARATH, MNF13.19, T23E23.5, F19P19.12, F12K11.2, F8A5.24, T16B5.5, K19B1.2, PER72, NQR-2, MZN1.26, AKR4C11, RER5, F3K23.2, F3K23.1, CML2, F23H11.27, T26N6.4, Q9ZUX0_ARATH
Aldo/keto reductase family, and NHL repeat: F8A5.26, F2P9.16, F17O7.19, F4IXC9_ARATH, K18L3.120, F8A5.21, KAB1, AKR4C9, F23H11.26, T23E23.5, F19P19.12, F8A5.24, T16B5.5, K19B1.2, AKR4C11, RER5, F3K23.2, F3K23.1, F23H11.27, T26N6.4, Q9ZUX0_ARATH
Aldo/keto reductase family: F8A5.26, F8A5.21, KAB1, AKR4C9, F23H11.26, F19P19.12, F8A5.24, T16B5.5, K19B1.2, AKR4C11, RER5, F3K23.2, F3K23.1, F23H11.27, T26N6.4, Q9ZUX0_ARATH
Aldo/keto reductase family: KAB1, F19P19.12, F8A5.24, T16B5.5, K19B1.2, AKR4C11, F3K23.2, F3K23.1, F23H11.27, Q9ZUX0_ARATH
Aldo/keto reductase family: KAB1, T16B5.5, K19B1.2, AKR4C11, Q9ZUX0_ARATH
NADPH-dependent FMN reductase-like, and Peptidase C26, gamma-glutamyl-gamma-aminobutyrate hydrolase PuuD-like: MXA21.22, C7A10.610, T7I23.2, FQRL1_ARATH, NQR-2, MZN1.26
Mixed, incl. Anion exchange, and Active borate transmembrane transporter activity: UMAMIT36, F26H11.23, F4JWS5_ARATH, F11P17.9, F19I3.16, T1F9.20, T1F9.21, GOLS3, T12H20.8, BOR6, UGT76E3, CAT1, NAC025, RBK2, MNC6.16, BOR3, Q94BX2_ARATH, IAN7, MUP24.12, F15M7.1, MXC9.22, Q9LK55_ARATH, RPPL1, T2O9.180, BOR2, BG1, NIP6-1, BOR5, BOR7, NIP5-1, BOR4
Mixed, incl. Anion exchange, and Active borate transmembrane transporter activity: UMAMIT36, F26H11.23, F4JWS5_ARATH, F11P17.9, F19I3.16, T1F9.20, T1F9.21, T12H20.8, BOR6, CAT1, RBK2, MNC6.16, BOR3, IAN7, MUP24.12, F15M7.1, MXC9.22, RPPL1, BOR2, NIP6-1, BOR5, BOR7, NIP5-1, BOR4
Mixed, incl. Anion exchange, and Active borate transmembrane transporter activity: F11P17.9, F19I3.16, T1F9.20, T1F9.21, T12H20.8, RBK2, BOR3, MUP24.12, MXC9.22, RPPL1, BOR2, NIP6-1, BOR5, BOR7, NIP5-1, BOR4
Anion exchange, and NB-ARC domain: F11P17.9, F19I3.16, T1F9.20, T1F9.21, MUP24.12, MXC9.22, RPPL1, BOR5
Borate transmembrane transport, and Anion exchange: T12H20.8, RBK2, BOR3, BOR2, NIP6-1, BOR7, NIP5-1, BOR4
Mixed, incl. Pre-mRNA-splicing factor SLU7, and Prp18: T22H22.4, MRB17.2, CUV, SMP2, F4I1.1, Q0WSU0_ARATH, F16L2_160, F10O3.3, SMP1-2, F12A24.4
Mixed, incl. Negative regulation of defense response to oomycetes, and L-lysine transport: UMAMIT36, CAT1, MNC6.16, IAN7, F15M7.1
Mixed, incl. Plant-type cell wall modification involved in multidimensional cell growth, and Inositol 3-alpha-galactosyltransferase activity: GOLS3, UGT76E3, NAC025, Q94BX2_ARATH, BG1
Mixed, incl. Pre-mRNA splicing factor, and Cytochrome c oxidase biogenesis protein Cmc1 like: MRB17.2, CUV, F4I1.1, Q0WSU0_ARATH, F12A24.4
Mixed, incl. MORN repeat, and Embryo-specific protein 3, (ATS3): APSR1, AT3G44485, SAUR52, T28M21.14, TBL23, ATS3A, F8F16.180, T5M16.25, PR5K, CAR5, T26F17.15, F12K8.22
Mixed, incl. Embryo-specific protein 3, (ATS3), and MORN repeat: T28M21.14, TBL23, ATS3A, T5M16.25, PR5K, T26F17.15, F12K8.22
Mixed, incl. Selenoprotein, Rdx-type, and Protein C2-DOMAIN ABA-RELATED: APSR1, AT3G44485, SAUR52, F8F16.180, CAR5
Mostly uncharacterized, incl. Pyrimidine nucleotide catabolic process, and Positive regulation of cellular defense response: PRA1B4, T8P21.37, LOG2, CSC1, T28M21.7, ATB2, MUD21.2, Q9LSW0_ARATH, ERF096, T7H20_110, SIS, T10K17.120, BGAL13, F20D23.22, AATL1, FRS11, T13M11.14, PUB18
Mixed, incl. Positive regulation of cellular defense response, and CASP-like protein 5: PRA1B4, CSC1, T28M21.7, MUD21.2, ERF096, T7H20_110, T10K17.120, BGAL13, T13M11.14, PUB18
Mixed, incl. Positive regulation of cellular defense response, and D-galactoside/L-rhamnose binding SUEL lectin domain: PRA1B4, MUD21.2, ERF096, BGAL13, PUB18
Mixed, incl. AT1G29970-like, and FHY3/FAR1 family: T8P21.37, ATB2, SIS, F20D23.22, FRS11
Mostly uncharacterized, incl. Protein oxidation, and Protein arginylation: B9DG73_ARATH, F6F3.33, STR17, MAC12.10, CYP96A1, ATL64, T11A7.9, NTAQ1, SCPL30, AHB1, T19K24.16, AMC6, NTAN1, T16L1.50, T16L1.210, PDC1, ADH1, PCO3, Dl4770c, GLB3, Q6IDB3_ARATH, F28G4.12, S-ACP-DES6, Q8L9T9_ARATH, T17B22.4, PCO2, HRA1, MES10, F27G19.50, ATE2, MCO15.16, RAP2-2, HS1, T31P16.30, BXL6, PCO1, PCO5, T22P11.140, SINAT2, F2A19.140, F2K15.70, LBD41, PCO4, ATE1-2
Mixed, incl. Protein oxidation, and Protein arginylation: B9DG73_ARATH, STR17, MAC12.10, NTAQ1, AHB1, T19K24.16, NTAN1, T16L1.50, T16L1.210, PDC1, ADH1, PCO3, GLB3, F28G4.12, S-ACP-DES6, Q8L9T9_ARATH, T17B22.4, PCO2, HRA1, MES10, F27G19.50, ATE2, RAP2-2, PCO1, PCO5, SINAT2, F2A19.140, LBD41, PCO4, ATE1-2
Mixed, incl. Protein oxidation, and Globin/Protoglobin: B9DG73_ARATH, STR17, AHB1, T19K24.16, T16L1.50, T16L1.210, PDC1, ADH1, GLB3, S-ACP-DES6, Q8L9T9_ARATH, T17B22.4, PCO2, HRA1, F27G19.50, ATE2, RAP2-2, PCO1, SINAT2, LBD41, PCO4
Mixed, incl. Globin/Protoglobin, and Regulation of cellular response to hypoxia: B9DG73_ARATH, STR17, AHB1, T19K24.16, PDC1, ADH1, GLB3, S-ACP-DES6, Q8L9T9_ARATH, T17B22.4, PCO2, HRA1, F27G19.50, ATE2, PCO1, LBD41
Mixed, incl. Fatty acid desaturase type 2, conserved site, and Rhodanese-like domain-containing protein STR17/STR18/HARC1-like: STR17, S-ACP-DES6, Q8L9T9_ARATH, PCO2, HRA1, LBD41
Mixed, incl. Globin/Protoglobin, and HAD-superfamily hydrolase, subfamily IA, REG-2-like: B9DG73_ARATH, AHB1, T19K24.16, GLB3, T17B22.4, F27G19.50
protein-N-terminal asparagine amidohydrolase activity, and Protein arginylation: NTAQ1, NTAN1, F28G4.12, MES10, ATE1-2
Mixed, incl. Palmitoyl protein thioesterase, and Beta-D-xylosidase: F6F3.33, CYP96A1, ATL64, T11A7.9, SCPL30, AMC6, Dl4770c, T31P16.30, BXL6, F2K15.70
Mixed, incl. Palmitoyl protein thioesterase, and Anaerobic respiration: F6F3.33, CYP96A1, Dl4770c, T31P16.30, F2K15.70
Mixed, incl. Beta-D-xylosidase, and Peptidase C14, caspase domain: ATL64, T11A7.9, SCPL30, AMC6, BXL6
TP53 regulates transcription of additional cell cycle genes whose exact role in the p53 pathway remain uncertain, and Endonuclease/Exonuclease/phosphatase family: AT5G59865, MRG7.19, A8MR45_ARATH, F20L16.140, T7I23.15, T9I22.16, F4JCT1_ARATH, ALL1, F6I18.190, F15L12.6, NPF8.3, CCR4-5, T17D12.10, SAUR70, T26B15.11, TTL4, XTH7, Q8RWV5_ARATH, CCR4-1, MOK9.1, F8F6.180, AIR12, F24B9.21, CAF1-4, F27M3.24, MQB2.23, CAF1-11, VIP2-3, NFD2, CAF1-10, MZF16.14, MZF16.6, F14O13.16, F14O13.13, GTE8, F7H2.2, F2J10.12, MNA5.18, MPE11.18, CAF1-9, PIM1, F9K21.210, F9K21.150, CCR4-2, F9E10.28, SPL12, CAF1-6, CAF1-3, CAF1-1, DRB2, CAF1-7, T24C20_100, T28I19.140
TP53 regulates transcription of additional cell cycle genes whose exact role in the p53 pathway remain uncertain, and Endonuclease/Exonuclease/phosphatase family: AT5G59865, MRG7.19, A8MR45_ARATH, F20L16.140, T7I23.15, T9I22.16, F4JCT1_ARATH, ALL1, F6I18.190, F15L12.6, CCR4-5, T17D12.10, SAUR70, T26B15.11, Q8RWV5_ARATH, CCR4-1, MOK9.1, F8F6.180, F24B9.21, CAF1-4, F27M3.24, MQB2.23, CAF1-11, VIP2-3, NFD2, CAF1-10, MZF16.14, MZF16.6, F14O13.16, F14O13.13, GTE8, F7H2.2, F2J10.12, MPE11.18, CAF1-9, PIM1, F9K21.210, F9K21.150, CCR4-2, F9E10.28, SPL12, CAF1-6, CAF1-3, CAF1-1, DRB2, T24C20_100, T28I19.140
TP53 regulates transcription of additional cell cycle genes whose exact role in the p53 pathway remain uncertain: MRG7.19, A8MR45_ARATH, F20L16.140, T7I23.15, F4JCT1_ARATH, F6I18.190, F15L12.6, CCR4-5, T17D12.10, T26B15.11, Q8RWV5_ARATH, CCR4-1, MOK9.1, F8F6.180, F24B9.21, CAF1-4, MQB2.23, CAF1-11, VIP2-3, NFD2, CAF1-10, MZF16.14, MZF16.6, F14O13.16, F14O13.13, F7H2.2, F2J10.12, MPE11.18, CAF1-9, PIM1, F9K21.210, F9K21.150, CCR4-2, F9E10.28, CAF1-6, CAF1-3, CAF1-1, DRB2, T24C20_100
CCR4-NOT complex, and Endonuclease/exonuclease/phosphatase: MRG7.19, A8MR45_ARATH, F20L16.140, T7I23.15, F4JCT1_ARATH, F6I18.190, F15L12.6, CCR4-5, T17D12.10, T26B15.11, Q8RWV5_ARATH, CCR4-1, MOK9.1, F8F6.180, F24B9.21, CAF1-4, MQB2.23, CAF1-11, VIP2-3, CAF1-10, MZF16.14, MZF16.6, F2J10.12, CAF1-9, PIM1, F9K21.210, CCR4-2, F9E10.28, CAF1-6, CAF1-3, CAF1-1, T24C20_100
CCR4-NOT complex: MRG7.19, A8MR45_ARATH, F20L16.140, T7I23.15, F4JCT1_ARATH, F6I18.190, F15L12.6, CCR4-5, T17D12.10, T26B15.11, Q8RWV5_ARATH, CCR4-1, MOK9.1, F24B9.21, CAF1-4, MQB2.23, CAF1-11, VIP2-3, CAF1-10, CAF1-9, PIM1, F9K21.210, CCR4-2, F9E10.28, CAF1-6, CAF1-3, CAF1-1
CCR4-NOT complex: MRG7.19, A8MR45_ARATH, F20L16.140, T7I23.15, F4JCT1_ARATH, F15L12.6, T17D12.10, T26B15.11, Q8RWV5_ARATH, CCR4-1, MOK9.1, F24B9.21, CAF1-4, MQB2.23, CAF1-11, VIP2-3, CAF1-9, PIM1, F9K21.210, CCR4-2, F9E10.28, CAF1-3
CCR4-NOT complex: MRG7.19, A8MR45_ARATH, F20L16.140, T7I23.15, F15L12.6, T17D12.10, T26B15.11, Q8RWV5_ARATH, CCR4-1, MOK9.1, CAF1-11, VIP2-3, CAF1-9, PIM1, F9K21.210, CCR4-2, F9E10.28
